Organism: Mus musculus (translated from human by orthology)

Regulation collected from pathway and interaction resources:
1. E2f4 (Transcription factor E2F4) regulates transcription of [this gene product] [HTRIdb; PMID 17531812]
2. Foxp3 (Forkhead box protein P3) regulates transcription of [this gene product] [HTRIdb; PMID 20554955]

Target: Fbxw10
Identifier: B7ZC91